Organism: Aeromonas cavernicola. Proteins placed by automatic annotation (unreviewed entries).

Sub-pathway: IMP from hypoxanthine
Step 1 of 1: hypoxanthine phosphoribosyltransferase (EC 2.4.2.8). Genes: hpt (CUC53_04280, A0A2H9U7M6)
  IMP + diphosphate = hypoxanthine + 5-phospho-alpha-D-ribose 1-diphosphate [RHEA:17973]
  GMP + diphosphate = guanine + 5-phospho-alpha-D-ribose 1-diphosphate [RHEA:25424]

Sub-pathway: IMP from inosine
Step 1 of 1: inosine kinase (EC 2.7.1.73). Genes: gsk (CUC53_07065, A0A2H9U619)
  inosine + ATP = IMP + ADP + H(+) [RHEA:21140]
  guanosine + ATP = GMP + ADP + H(+) [RHEA:27710]

Pathway: IMP biosynthesis via salvage pathway (purine metabolism) in Aeromonas cavernicola.
